A KEGG organism pathway
Organism: Paenisporosarcina antarctica (Prokaryotes > Bacteria > Bacilli > Paenisporosarcina)
Derived from the reference map by orthology, which does not show that the pathway is active here.

[Interactions and regulation (reference wiring, genes placed by orthology)]
* Key: -> activation, -| inhibition, => induced expression, =| repressed expression, --- binding, -+- dissociation, ..> indirect effect, -/- lost interaction, ... state change.
* beta-Lactam antibiotics -| E2636_09235 [mrcA]; E2636_05710 [pbp1b]; E2636_11010 [acrB]; E2636_01915 [abcA]
* beta-Lactam antibiotics -> E2636_03615 [oppA] group (E2636_03615 [oppA], E2636_11385 [oppA], E2636_03620 [oppB], E2636_11380 [oppB], E2636_03625 [oppC], E2636_11375 [oppC], E2636_03630 [oppD], E2636_11370 [oppD], E2636_11365 [oppF]) (indirect effect)

[Genes]
* E2636_03615: peptide ABC transporter substrate-binding protein [K15580]
* E2636_11385: peptide ABC transporter substrate-binding protein [K15580]
* E2636_03620: ABC transporter permease [K15581]
* E2636_11380: ABC transporter permease [K15581]
* E2636_03625: ABC transporter permease [K15582]
* E2636_11375: ABC transporter permease [K15582]
* E2636_03630: ABC transporter ATP-binding protein [K15583]
* E2636_11370: ABC transporter ATP-binding protein [K15583]
* E2636_11365: ABC transporter ATP-binding protein [K10823]
* E2636_11010: efflux RND transporter permease subunit [K18138]
* E2636_01915: ABC transporter ATP-binding protein [K18104; EC 7.6.2.2]
* E2636_09235: PBP1A family penicillin-binding protein [K05366; EC 2.4.99.28, 3.4.16.4]
* E2636_05710: penicillin-binding protein [K03693]

Name of this pathway: beta-Lactam resistance - Paenisporosarcina antarctica
KEGG pathway panc01501
Class: Human Diseases > Drug resistance: antimicrobial
